A KEGG organism pathway
Organism: Kwoniella mangroviensis (Eukaryotes > Fungi > Basidiomycetes > Tremellomycetes)
Derived from the reference map by orthology, which does not show that the pathway is active here.

## Reactions
* Acetyl-CoA => Malonyl-CoA. ATP + Acetyl-CoA + HCO3- <=> ADP + Orthophosphate + Malonyl-CoA (R00742, EC 6.4.1.2). Catalysed by acetyl-CoA carboxylase / biotin carboxylase 1: I203_100158 (30167876).

The pathway described above: Aflatoxin biosynthesis - Kwoniella mangroviensis
KEGG pathway kmg00254
Class: Metabolism > Biosynthesis of other secondary metabolites
